# Citrate cycle (TCA cycle) - Laccaria bicolor
KEGG pathway lbc00020
Organism: Laccaria bicolor (Eukaryotes > Fungi > Basidiomycetes > Agaricomycetes)
Projected from a reference pathway through KEGG orthologs, so not all of it need apply to this organism.
Class: Metabolism > Carbohydrate metabolism

The citrate cycle (TCA cycle, Krebs cycle) is an important aerobic pathway for the final steps of the oxidation of carbohydrates and fatty acids. The cycle starts with acetyl-CoA, the activated form of acetate, derived from glycolysis and pyruvate oxidation for carbohydrates and from beta oxidation of fatty acids. The two-carbon acetyl group in acetyl-CoA is transferred to the four-carbon compound of oxaloacetate to form the six-carbon compound of citrate. In a series of reactions two carbons in citrate are oxidized to CO2 and the reaction pathway supplies NADH for use in the oxidative phosphorylation and other metabolic processes. The pathway also supplies important precursor metabolites including 2-oxoglutarate. At the end of the cycle the remaining four-carbon part is transformed back to oxaloacetate. According to the genome sequence data, many organisms seem to lack genes for the full cycle, but contain genes for specific segments.

Citrate cycle (TCA cycle, Krebs cycle) (module M00009, complete in this genome):
1) Acetyl-CoA + Oxaloacetate <=> Citrate. Citrate + CoA <=> Acetyl-CoA + H2O + Oxaloacetate (R00351, EC 2.3.3.1, 2.3.3.5). Catalysed by citrate synthase: LACBIDRAFT_297019, LACBIDRAFT_387122, LACBIDRAFT_188044.
2) Citrate <=> Isocitrate. Citrate <=> cis-Aconitate + H2O (R01325, EC 4.2.1.3). Catalysed by aconitate hydratase: LACBIDRAFT_189452, LACBIDRAFT_291064. Then: Isocitrate <=> cis-Aconitate + H2O (R01900, EC 4.2.1.3). Catalysed by aconitate hydratase: LACBIDRAFT_189452, LACBIDRAFT_291064. Alternatively: Citrate <=> Isocitrate (R01324, EC 4.2.1.3). Catalysed by aconitate hydratase: LACBIDRAFT_189452, LACBIDRAFT_291064.
3) Isocitrate => 2-Oxoglutarate. Isocitrate + NADP+ <=> Oxalosuccinate + NADPH + H+ (R01899, EC 1.1.1.42). Catalysed by isocitrate dehydrogenase: LACBIDRAFT_317084. Then: Oxalosuccinate <=> 2-Oxoglutarate + CO2 (R00268, EC 1.1.1.42). Catalysed by isocitrate dehydrogenase: LACBIDRAFT_317084. Alternatively: Isocitrate + NADP+ <=> 2-Oxoglutarate + CO2 + NADPH + H+ (R00267, EC 1.1.1.42). Catalysed by isocitrate dehydrogenase: LACBIDRAFT_317084. Alternatively: Isocitrate + NAD+ <=> 2-Oxoglutarate + CO2 + NADH + H+ (R00709, EC 1.1.1.41). Catalysed by isocitrate dehydrogenase (NAD+): LACBIDRAFT_311842, LACBIDRAFT_311861.
4) 2-Oxoglutarate + Enzyme N6-(lipoyl)lysine => [Dihydrolipoyllysine-residue succinyltransferase] S-succinyldihydrolipoyllysine. 2-Oxoglutarate + Thiamin diphosphate <=> 3-Carboxy-1-hydroxypropyl-ThPP + CO2 (R00621, EC 1.2.4.2). Catalysed by 2-oxoglutarate dehydrogenase E1 component: LACBIDRAFT_245492. Then: 3-Carboxy-1-hydroxypropyl-ThPP + Enzyme N6-(lipoyl)lysine <=> [Dihydrolipoyllysine-residue succinyltransferase] S-succinyldihydrolipoyllysine + Thiamin diphosphate (R03316, EC 1.2.4.2). Catalysed by 2-oxoglutarate dehydrogenase E1 component: LACBIDRAFT_245492. Alternatively: 2-Oxoglutarate + Enzyme N6-(lipoyl)lysine <=> [Dihydrolipoyllysine-residue succinyltransferase] S-succinyldihydrolipoyllysine + CO2 (R01700, EC 1.2.4.2). Catalysed by 2-oxoglutarate dehydrogenase E1 component: LACBIDRAFT_245492.
5) [Dihydrolipoyllysine-residue succinyltransferase] S-succinyldihydrolipoyllysine <=> Succinyl-CoA + Enzyme N6-(dihydrolipoyl)lysine. Succinyl-CoA + Enzyme N6-(dihydrolipoyl)lysine <=> CoA + [Dihydrolipoyllysine-residue succinyltransferase] S-succinyldihydrolipoyllysine (R02570, EC 2.3.1.61). Catalysed by 2-oxoglutarate dehydrogenase E2 component (dihydrolipoamide succinyltransferase): LACBIDRAFT_384857.
6) Enzyme N6-(dihydrolipoyl)lysine <=> Enzyme N6-(lipoyl)lysine. Enzyme N6-(dihydrolipoyl)lysine + NAD+ <=> Enzyme N6-(lipoyl)lysine + NADH + H+ (R07618, EC 1.8.1.4). Catalysed by dihydrolipoyl dehydrogenase: LACBIDRAFT_182385.
7) Succinyl-CoA <=> Succinate. GTP + Succinate + CoA <=> GDP + Orthophosphate + Succinyl-CoA (R00432, EC 6.2.1.4). Catalysed by succinyl-CoA synthetase alpha subunit: LACBIDRAFT_300566; succinyl-CoA synthetase beta subunit: LACBIDRAFT_301769. Alternatively: ITP + Succinate + CoA <=> IDP + Orthophosphate + Succinyl-CoA (R00727, EC 6.2.1.4). Catalysed by succinyl-CoA synthetase alpha subunit: LACBIDRAFT_300566; succinyl-CoA synthetase beta subunit: LACBIDRAFT_301769.
8) Succinate <=> Fumarate. Quinone + Succinate <=> Hydroquinone + Fumarate (R02164, EC 1.3.5.1). Catalysed by succinate dehydrogenase (ubiquinone) flavoprotein subunit: LACBIDRAFT_188373, LACBIDRAFT_247971; succinate dehydrogenase (ubiquinone) iron-sulfur subunit: LACBIDRAFT_182791; succinate dehydrogenase (ubiquinone) cytochrome b560 subunit: LACBIDRAFT_189604, LACBIDRAFT_295137; succinate dehydrogenase (ubiquinone) membrane anchor subunit: LACBIDRAFT_249103.
9) Fumarate <=> (S)-Malate. (S)-Malate <=> Fumarate + H2O (R01082, EC 4.2.1.2). Catalysed by fumarate hydratase, class II: LACBIDRAFT_300776.
10) (S)-Malate <=> Oxaloacetate. (S)-Malate + NAD+ <=> Oxaloacetate + NADH + H+ (R00342, EC 1.1.1.37). Catalysed by malate dehydrogenase: LACBIDRAFT_185536, LACBIDRAFT_326114.

Pyruvate oxidation, pyruvate => acetyl-CoA (module M00307, complete in this genome):
1) Pyruvate + Thiamin diphosphate => 2-(alpha-Hydroxyethyl)thiamine diphosphate. Pyruvate + Thiamin diphosphate <=> 2-(alpha-Hydroxyethyl)thiamine diphosphate + CO2 (R00014, EC 1.2.4.1). Catalysed by pyruvate dehydrogenase E1 component subunit alpha: LACBIDRAFT_298422; pyruvate dehydrogenase E1 component subunit beta: LACBIDRAFT_188842.
2) 2-(alpha-Hydroxyethyl)thiamine diphosphate + Enzyme N6-(lipoyl)lysine <=> [Dihydrolipoyllysine-residue acetyltransferase] S-acetyldihydrolipoyllysine + Thiamin diphosphate (R03270, EC 1.2.4.1). Catalysed by pyruvate dehydrogenase E1 component subunit alpha: LACBIDRAFT_298422; pyruvate dehydrogenase E1 component subunit beta: LACBIDRAFT_188842.
3) [Dihydrolipoyllysine-residue acetyltransferase] S-acetyldihydrolipoyllysine <=> Acetyl-CoA + Enzyme N6-(dihydrolipoyl)lysine. Acetyl-CoA + Enzyme N6-(dihydrolipoyl)lysine <=> CoA + [Dihydrolipoyllysine-residue acetyltransferase] S-acetyldihydrolipoyllysine (R02569, EC 2.3.1.12). Catalysed by pyruvate dehydrogenase E2 component (dihydrolipoyllysine-residue acetyltransferase): LACBIDRAFT_378984.
- Alternative to steps 1-3: Pyruvate => Acetyl-CoA. Pyruvate + CoA + NAD+ <=> Acetyl-CoA + CO2 + NADH + H+ (R00209, EC 1.2.1.104). Catalysed by pyruvate dehydrogenase E1 component subunit alpha: LACBIDRAFT_298422; pyruvate dehydrogenase E1 component subunit beta: LACBIDRAFT_188842; dihydrolipoyl dehydrogenase: LACBIDRAFT_182385; pyruvate dehydrogenase E2 component (dihydrolipoyllysine-residue acetyltransferase): LACBIDRAFT_378984.
4) Enzyme N6-(dihydrolipoyl)lysine <=> Enzyme N6-(lipoyl)lysine. Reaction R07618 (LACBIDRAFT_182385), as in step 6 of module M00009.

Further reactions:
- Acetyl-CoA + Oxaloacetate <=> Citrate. ATP + Citrate + CoA <=> ADP + Orthophosphate + Acetyl-CoA + Oxaloacetate (R00352, EC 2.3.3.8). Catalysed by ATP citrate (pro-S)-lyase: LACBIDRAFT_299612.
- Oxaloacetate => Phosphoenolpyruvate. ATP + Oxaloacetate <=> ADP + Phosphoenolpyruvate + CO2 (R00341, EC 4.1.1.49). Catalysed by phosphoenolpyruvate carboxykinase (ATP): LACBIDRAFT_234370.
- Pyruvate => Oxaloacetate. ATP + Pyruvate + HCO3- <=> ADP + Orthophosphate + Oxaloacetate (R00344, EC 6.4.1.1). Catalysed by pyruvate carboxylase: PYC (LACBIDRAFT_185474).

Compounds on the reference map, across all species:
Pyruvate; Acetyl-CoA; 2-Oxoglutarate; Oxaloacetate; Succinate; Thiamin diphosphate; Phosphoenolpyruvate; Succinyl-CoA; Fumarate; (S)-Malate; Citrate; Isocitrate; cis-Aconitate; 2-(alpha-Hydroxyethyl)thiamine diphosphate; Oxalosuccinate; 3-Carboxy-1-hydroxypropyl-ThPP; Enzyme N6-(lipoyl)lysine; Enzyme N6-(dihydrolipoyl)lysine; [Dihydrolipoyllysine-residue succinyltransferase] S-succinyldihydrolipoyllysine; [Dihydrolipoyllysine-residue acetyltransferase] S-acetyldihydrolipoyllysine

Modules complete in this genome:
- Citrate cycle, first carbon oxidation, oxaloacetate => 2-oxoglutarate (M00010)
- Citrate cycle, second carbon oxidation, 2-oxoglutarate => oxaloacetate (M00011)
- Gluconeogenesis, oxaloacetate => fructose-6P (M00003)
- Citrate cycle (TCA cycle, Krebs cycle) (M00009)
- Pyruvate oxidation, pyruvate => acetyl-CoA (M00307)

Related pathways:
- Glycolysis / Gluconeogenesis; Ascorbate and aldarate metabolism; Fatty acid biosynthesis; Fatty acid elongation; Fatty acid degradation; Oxidative phosphorylation; Arginine biosynthesis; Alanine, aspartate and glutamate metabolism; Valine, leucine and isoleucine degradation; Tyrosine metabolism; D-Amino acid metabolism; Glyoxylate and dicarboxylate metabolism
